Organism: Glycine max
Source: MapMan bin assignment (PLAZA 5.0)

Genes assigned to this bin (8):
- Glyma.08G309766
- LOC100775641 (trifunctional UDP-glucose 4,6-dehydratase/UDP-4-keto-6-deoxy-D-glucose 3,5-epimerase/UDP-4-keto-L-rhamnose-reductase RHM1)
- LOC100776241 (trifunctional UDP-glucose 4,6-dehydratase/UDP-4-keto-6-deoxy-D-glucose 3,5-epimerase/UDP-4-keto-L-rhamnose-reductase RHM1)
- LOC100785885 (trifunctional UDP-glucose 4,6-dehydratase/UDP-4-keto-6-deoxy-D-glucose 3,5-epimerase/UDP-4-keto-L-rhamnose-reductase RHM1)
- LOC100789644 (trifunctional UDP-glucose 4,6-dehydratase/UDP-4-keto-6-deoxy-D-glucose 3,5-epimerase/UDP-4-keto-L-rhamnose-reductase RHM1)
- LOC100789909 (trifunctional UDP-glucose 4,6-dehydratase/UDP-4-keto-6-deoxy-D-glucose 3,5-epimerase/UDP-4-keto-L-rhamnose-reductase RHM1)
- LOC100803187 (trifunctional UDP-glucose 4,6-dehydratase/UDP-4-keto-6-deoxy-D-glucose 3,5-epimerase/UDP-4-keto-L-rhamnose-reductase RHM1)
- LOC100810341 (trifunctional UDP-glucose 4,6-dehydratase/UDP-4-keto-6-deoxy-D-glucose 3,5-epimerase/UDP-4-keto-L-rhamnose-reductase RHM1)

MapMan bin: Carbohydrate metabolism > nucleotide sugar biosynthesis > nucleotide rhamnose biosynthesis > UDP-L-rhamnose synthase (RHM)
Identifier: 3.13.6.1
Parent bin: Carbohydrate metabolism > nucleotide sugar biosynthesis > nucleotide rhamnose biosynthesis
